Hydrogen sulfide biosynthesis in Mycolicibacterium vanbaalenii PYR-1

Class: Sulfur metabolism. Proteins placed by automatic annotation (unreviewed entries).

Sub-pathway: sulfite from sulfate
Step 1 of 3: sulfate adenylyltransferase (EC 2.7.7.4); adenylyl-sulfate kinase (EC 2.7.1.25). Genes: cysC (Mvan_4422, A1TDE8)
  sulfate + ATP + H(+) = adenosine 5'-phosphosulfate + diphosphate [RHEA:18133]
  adenosine 5'-phosphosulfate + ATP = 3'-phosphoadenylyl sulfate + ADP + H(+) [RHEA:24152]
